Pathway: Base excision repair - Sitophilus oryzae (rice weevil)
KEGG pathway soy03410
Organism: Sitophilus oryzae (rice weevil) (Eukaryotes > Animals > Insects > Coleoptera)
The steps and any description are KEGG's general ones. This genome's genes are matched to them by orthology.
Class: Genetic Information Processing > Replication and repair

Base excision repair (BER) is the predominant DNA damage repair pathway for the processing of small base lesions, derived from oxidation and alkylation damages. BER is normally defined as DNA repair initiated by lesion-specific DNA glycosylases and completed by either of the two sub-pathways: short-patch BER where only one nucleotide is replaced and long-patch BER where 2-13 nucleotides are replaced. Each sub-pathway of BER relies on the formation of protein complexes that assemble at the site of the DNA lesion and facilitate repair in a coordinated fashion. This process of complex formation appears to provide an increase in specificity and efficiency to the BER pathway, thereby facilitating the maintenance of genome integrity by preventing the accumulation of highly toxic repair intermediates.

## Genes
- Ogg1 (115888081): N-glycosylase/DNA lyase [K03660; EC 3.2.2.-, 4.2.99.18]
- 115886636: uncharacterized protein LOC115886636 [K03648; EC 3.2.2.27]
- Smug (115884852): single-strand selective monofunctional uracil DNA glycosylase [K10800; EC 3.2.2.-]
- 115890094: probable DNA-3-methyladenine glycosylase [K03652; EC 3.2.2.21]
- 115876371: uncharacterized protein LOC115876371 [K10801; EC 3.2.2.-]
- Tdg (115887130): uncharacterized protein LOC115887130 [K20813; EC 3.2.2.29]
- 115886034: DNA-(apurinic or apyrimidinic site) lyase-like [K10771; EC 3.1.11.2]
- PNKP (115888463): uncharacterized protein F21D5.5 [K08073; EC 3.1.3.32, 2.7.1.78]
- 115878372: probable tyrosyl-DNA phosphodiesterase [K10862; EC 3.1.4.-]
- 115890726: probable tyrosyl-DNA phosphodiesterase [K10862; EC 3.1.4.-]
- 115875944: DNA polymerase beta-like isoform X1 [K02330; EC 2.7.7.7, 4.2.99.-]
- 115874515: high mobility group protein DSP1-like isoform X1 [K10802]
- Parp1 (115879905): poly [ADP-ribose] polymerase [K24070; EC 2.4.2.30]
- 115878685: uncharacterized protein LOC115878685 [K07759; EC 3.2.1.143]
- 115879206: poly(ADP-ribose) glycohydrolase [K07759; EC 3.2.1.143]
- 115875911: ADP-ribose glycohydrolase ARH3-like isoform X1 [K11687; EC 3.2.1.143]
- XRCC1 (115888268): DNA repair protein XRCC1 [K10803]
- tam (115885263): DNA polymerase subunit gamma-1, mitochondrial [K02332; EC 2.7.7.7]
- DNApol-gamma35 (115881046): DNA polymerase subunit gamma-2, mitochondrial isoform X1 [K02333]
- DNAlig3 (115886820): DNA ligase 3 isoform X1 [K10776; EC 6.5.1.1]
- PolD1 (115891039): DNA polymerase delta catalytic subunit [K02327; EC 2.7.7.7]
- PolD2 (115879353): DNA polymerase delta small subunit isoform X1 [K02328]
- 115874869: uncharacterized protein LOC115874869 isoform X1 [K03504]
- DNApol-epsilon255 (115884963): DNA polymerase epsilon catalytic subunit A [K02324; EC 2.7.7.7]
- DNApol-epsilon58 (115881218): DNA polymerase epsilon subunit 2 [K02325; EC 2.7.7.7]
- Chrac-14 (115880623): DNA polymerase epsilon subunit 3 [K02326; EC 2.7.7.7]
- PolE4 (115888320): DNA polymerase epsilon subunit 4 [K03506; EC 2.7.7.7]
- PCNA (115885314): proliferating cell nuclear antigen [K04802]
- Gnf1 (115881490): replication factor C subunit 1 [K10754]
- 115880865: replication factor C subunit 4 [K10755]
- RfC4 (115881473): replication factor C subunit 2 [K10755]
- RfC38 (115874769): replication factor C subunit 3 [K10756]
- RfC3 (115886297): replication factor C subunit 5 [K10756]
- Fen1 (115874147): flap endonuclease 1 [K04799; EC 3.1.-.-]
- DNAlig1 (115885097): DNA ligase 1 isoform X1 [K10747; EC 6.5.1.1, 6.5.1.6, 6.5.1.7]
